# Carbon fixation pathways in prokaryotes - Octadecabacter arcticus
KEGG pathway oar00720
Organism: Octadecabacter arcticus (Prokaryotes > Bacteria > Alphaproteobacteria > Octadecabacter)
Genes are placed on KEGG's reference pathway by orthology. The organism may not use every step.
Class: Metabolism > Energy metabolism

Carbon fixation is an important pathway for autotrophs living in various environments. Plants and cyanobacteria fix CO2 as organic compounds using solar energy mainly by the reductive pentose phosphate cycle (also called Calvin cycle, Calvin-Benson cycle, or Calvin-Benson-Bassham cycle). There are, at least, five additional carbon fixation pathways known to exist in autotrophic bacteria and archaea, which differ in reducing compounds, energy source, and oxygen sensitivity of enzymes. (i) The reductive citric acid cycle (Arnon-Buchanan cycle) is found in microaerophiles and anaerobes, such as green sulfur bacteria. In one complete turn of this cycle, four molecules of CO2 are fixed by the enzymes that are sensitive to oxygen, resulting in the production of one molecule of oxaloacetate, which is itself an intermediate of the cycle. (ii) The reductive acetyl-CoA pathway (Wood-Ljungdahl pathway) is found in strictly anaerobic bacteria and archaea (Proteobacteria, Planctomycetes, Spirochaetes, and Euryarchaeota), some of which are methane-forming. A bifunctional enzyme, carbon monoxide dehydrogenase/acetyl-CoA synthase, catalyzes the reactions from CO2 to CO and from CO2 to a methyl group, and then to generate acetyl-CoA. (iii) The 3-hydroxypropionate bicycle is found in some green non-sulphur bacteria of the family Chloroflexaceae. In one complete turn of this bicycle, three molecules of bicarbonate are converted into one molecule of pyruvate. In addition, this bicycle provides the secondary benefit of useful intermediates for biosynthesis: acetyl-CoA, glyoxylate, and succinyl-CoA. (iv) The hydroxypropionate-hydroxybutyrate cycle is found in aerobic Crenarchaeota, Acidianus, Metallosphaera, and Sulfolobales. Some of the intermediates and the carboxylation reactions are the same as in the 3-hydroxypropionate bicycle. One complete turn of this cycle generates two molecules of acetyl-CoA, one of which is reutilized in the the cycle and the other is removed for cell material biosynthesis. (v) The dicarboxylate-hydroxybutyrate cycle was named after its intermediates: succinate (a kind of dicarboxylate) and hydroxybutyrate. This cycle has been found only in Ignicoccus hospitals, a strictly anaerobic hyperthermophilic archaea. Recent genome study suggests that this cycle may exist in Desulfurococcales (to which Ignicoccus belongs) and Thermoproteales (a taxon close to the origin of archaea). The first half of the cycle, from acetyl-CoA to succinate-CoA, corresponds to the reductive citric acid cycle and the latter half of the cycle, from succinate-CoA to two molecules of acetyl-CoA, corresponds to the hydroxypropionate-hydroxybutyrate cycle.

Phosphate acetyltransferase-acetate kinase pathway, acetyl-CoA => acetate (module M00579, complete in this genome):
1) Acetyl-CoA <=> Acetyl phosphate. Acetyl-CoA + Orthophosphate <=> CoA + Acetyl phosphate (R00230, EC 2.3.1.8). Catalysed by phosphate acetyltransferase: pta2 (OA238_c35880).
2) Acetyl phosphate <=> Acetate. ATP + Acetate <=> ADP + Acetyl phosphate (R00315, EC 2.7.2.1). Catalysed by acetate kinase: ackA (OA238_c35890).

3-Hydroxypropionate bi-cycle (module M00376, partly present):
1) Acetyl-CoA => Malonyl-CoA. ATP + Acetyl-CoA + HCO3- <=> ADP + Orthophosphate + Malonyl-CoA (R00742, EC 6.4.1.2). Catalysed by acetyl-CoA carboxylase, biotin carboxylase subunit: accC2 (OA238_c25080), accC3 (OA238_c42840); acetyl-CoA carboxylase carboxyl transferase subunit alpha: accA (OA238_c37270); acetyl-CoA carboxylase carboxyl transferase subunit beta: accD (OA238_c01260).
2) Malonyl-CoA => 3-Oxopropanoate. Reaction R00740. No gene is listed for this step.
3) 3-Oxopropanoate => 3-Hydroxypropanoate. Reaction R09289. No gene is listed for this step.
4) 3-Hydroxypropanoate => 3-Hydroxypropionyl-CoA. Reaction R09286. No gene is listed for this step.
5) 3-Hydroxypropionyl-CoA => Propenoyl-CoA. Reaction R03045. No gene is listed for this step.
6) Propenoyl-CoA => Propanoyl-CoA. Reaction R00919. No gene is listed for this step.
7) Propanoyl-CoA => (S)-Methylmalonyl-CoA. Reaction R01859. No gene is listed for this step.
8) (S)-Methylmalonyl-CoA => (R)-Methylmalonyl-CoA. (R)-Methylmalonyl-CoA <=> (S)-Methylmalonyl-CoA (R02765, EC 5.1.99.1). Catalysed by methylmalonyl-CoA/ethylmalonyl-CoA epimerase: OA238_c33680.
9) (R)-Methylmalonyl-CoA <=> Succinyl-CoA (R00833, EC 5.4.99.2). Catalysed by methylmalonyl-CoA mutase: mutB2 (OA238_c06000).
10) Succinyl-CoA => Succinate. Reaction R00406. No gene is listed for this step.
11) Succinate <=> Fumarate. Quinone + Succinate <=> Hydroquinone + Fumarate (R02164, EC 1.3.5.1). Catalysed by succinate dehydrogenase flavoprotein subunit: sdhA (OA238_c04320); succinate dehydrogenase iron-sulfur subunit: sdhB (OA238_160p0460), sdhB (OA238_c04340); succinate dehydrogenase cytochrome b subunit: sdhC (OA238_c04300); succinate dehydrogenase membrane anchor subunit: sdhD (OA238_c04310).
12) Fumarate <=> (S)-Malate. (S)-Malate <=> Fumarate + H2O (R01082, EC 4.2.1.2). Catalysed by fumarate hydratase, class II: fumC (OA238_c12860).
13) (S)-Malate => L-Malyl-CoA. Reaction R00406. No gene is listed for this step.
14) L-Malyl-CoA <=> Acetyl-CoA + Glyoxylate (R00473, EC 4.1.3.24). Catalysed by malyl-CoA/(S)-citramalyl-CoA lyase: OA238_c37200.
15) From the product of step 6: Propanoyl-CoA => L-erythro-3-Methylmalyl-CoA. Propanoyl-CoA + Glyoxylate <=> L-erythro-3-Methylmalyl-CoA (R00934, EC 4.1.3.24). Catalysed by malyl-CoA/(S)-citramalyl-CoA lyase: OA238_c37200.
16) L-erythro-3-Methylmalyl-CoA => 2-Methylfumaryl-CoA. L-erythro-3-Methylmalyl-CoA <=> 2-Methylfumaryl-CoA + H2O (R05076, EC 4.2.1.148). Catalysed by 2-methylfumaryl-CoA hydratase: OA238_c04280.
17) 2-Methylfumaryl-CoA => 3-Methylfumaryl-CoA. Reaction R09283. No gene is listed for this step.
18) 3-Methylfumaryl-CoA => (3S)-Citramalyl-CoA. 3-Methylfumaryl-CoA + H2O <=> (3S)-Citramalyl-CoA (R09282, EC 4.2.1.153). Catalysed by 3-methylfumaryl-CoA hydratase: OA238_c01680.
19) (3S)-Citramalyl-CoA <=> Acetyl-CoA + Pyruvate (R00237, EC 4.1.3.25). Catalysed by malyl-CoA/(S)-citramalyl-CoA lyase: OA238_c37200.

Reductive citrate cycle (Arnon-Buchanan cycle) (module M00173, partly present):
1) Acetyl-CoA => Pyruvate. Reaction R01196 or R10866. No gene is listed for this step.
2) Pyruvate => Phosphoenolpyruvate. ATP + Pyruvate + Orthophosphate <=> AMP + Phosphoenolpyruvate + Diphosphate (R00206, EC 2.7.9.1). Catalysed by pyruvate, orthophosphate dikinase: ppdK (OA238_c27050).
3) Phosphoenolpyruvate => Oxaloacetate. Reaction R00345. No gene is listed for this step.
- Alternative to steps 2-3: Pyruvate => Oxaloacetate. ATP + Pyruvate + HCO3- <=> ADP + Orthophosphate + Oxaloacetate (R00344, EC 6.4.1.1). Catalysed by pyruvate carboxylase: pyc (OA238_c07690).
4) Oxaloacetate => (S)-Malate. (S)-Malate + NAD+ <=> Oxaloacetate + NADH + H+ (R00342, EC 1.1.1.37). Catalysed by malate dehydrogenase: mdh (OA238_c04210).
5) (S)-Malate <=> Fumarate. Reaction R01082 (fumC), as in step 12 of module M00376.
6) Fumarate <=> Succinate. Reaction R02164 (sdhA, sdhB, sdhC, sdhD), as in step 11 of module M00376.
7) Succinate => Succinyl-CoA. ATP + Succinate + CoA <=> ADP + Orthophosphate + Succinyl-CoA (R00405, EC 6.2.1.5). Catalysed by succinyl-CoA synthetase alpha subunit: sucD (OA238_c04190); succinyl-CoA synthetase beta subunit: sucC (OA238_c04200).
8) Succinyl-CoA => 2-Oxoglutarate. Reaction R01197. No gene is listed for this step.
9) 2-Oxoglutarate => Isocitrate. Isocitrate + NADP+ <=> 2-Oxoglutarate + CO2 + NADPH + H+ (R00267, EC 1.1.1.42). Catalysed by isocitrate dehydrogenase: icd2 (OA238_c13870), icd1 (OA238_c32820).
10) Isocitrate => cis-Aconitate. Isocitrate <=> cis-Aconitate + H2O (R01900, EC 4.2.1.3). Catalysed by aconitate hydratase: OA238_160p0470, acnA (OA238_c10380).
11) cis-Aconitate => Citrate. Citrate <=> cis-Aconitate + H2O (R01325, EC 4.2.1.3). Catalysed by aconitate hydratase: OA238_160p0470, acnA.
12) Citrate => (3S)-Citryl-CoA. Reaction R01322. No gene is listed for this step.
13) (3S)-Citryl-CoA => Oxaloacetate + Acetyl-CoA. Reaction R00354. No gene is listed for this step.

Further reactions:
- Acetoacetyl-CoA => Acetyl-CoA. 2 Acetyl-CoA <=> CoA + Acetoacetyl-CoA (R00238, EC 2.3.1.9). Catalysed by acetyl-CoA C-acetyltransferase: OA238_160p1440, phaA1 (OA238_c00230), fadA (OA238_c33060), phaA2 (OA238_c37860), thlA (OA238_c40960), OA238_c42670.
- Formate + Tetrahydrofolate => 10-Formyltetrahydrofolate. Tetrahydrofolate + Formate + ATP <=> ADP + Orthophosphate + 10-Formyltetrahydrofolate (R00943, EC 6.3.4.3). Catalysed by formate--tetrahydrofolate ligase: fhs (OA238_c31920).
- 10-Formyltetrahydrofolate => 5,10-Methenyltetrahydrofolate. 5,10-Methenyltetrahydrofolate + H2O <=> 10-Formyltetrahydrofolate + H+ (R01655, EC 3.5.4.9). Catalysed by methylenetetrahydrofolate dehydrogenase (NADP+) / methenyltetrahydrofolate cyclohydrolase: folD1 (OA238_c26890), folD2 (OA238_c31910).
- 5,10-Methenyltetrahydrofolate => 5,10-Methylenetetrahydrofolate. 5,10-Methylenetetrahydrofolate + NADP+ <=> 5,10-Methenyltetrahydrofolate + NADPH (R01220, EC 1.5.1.5). Catalysed by methylenetetrahydrofolate dehydrogenase (NADP+) / methenyltetrahydrofolate cyclohydrolase: folD1, folD2.
- 5,10-Methylenetetrahydrofolate => 5-Methyltetrahydrofolate. 5-Methyltetrahydrofolate + NAD+ <=> 5,10-Methylenetetrahydrofolate + NADH + H+ (R07168, EC 1.5.1.54). Catalysed by methylenetetrahydrofolate reductase (NADH): metF (OA238_c09610), OA238_c21530.
- Acetate => Acetyl-CoA. ATP + Acetate + CoA <=> AMP + Diphosphate + Acetyl-CoA (R00235, EC 6.2.1.1). Catalysed by acetyl-CoA synthetase: acsA1 (OA238_c25060), acsA2 (OA238_c47430).

Modules complete in this genome:
- Phosphate acetyltransferase-acetate kinase pathway, acetyl-CoA => acetate (M00579)
